1-deoxy-D-xylulose 5-phosphate biosynthesis in Actinoplanes philippinensis

Class: Metabolic intermediate biosynthesis. Proteins placed by automatic annotation (unreviewed entries).

Sub-pathway: 1-deoxy-D-xylulose 5-phosphate from D-glyceraldehyde 3-phosphate and pyruvate
Step 1 of 1: 1-deoxy-D-xylulose-5-phosphate synthase (EC 2.2.1.7). Genes: dxs (SAMN05421541_113110, A0A1I2JN63)
  D-glyceraldehyde 3-phosphate + pyruvate + H(+) = 1-deoxy-D-xylulose 5-phosphate + CO2 [RHEA:12605]
